A KEGG organism pathway
Organism: Simiduia agarivorans (Prokaryotes > Bacteria > other Gammaproteobacteria > Simiduia)
The steps and any description are KEGG's general ones. This genome's genes are matched to them by orthology.

## Reaction sequence 1
Step 1: Phosphatidate => CDP-diacylglycerol. CTP + Phosphatidate <=> Diphosphate + CDP-diacylglycerol (R01799, EC 2.7.7.41). Catalysed by phosphatidate cytidylyltransferase: M5M_05300.
Step 2: CDP-diacylglycerol => Phosphatidylserine. CDP-diacylglycerol + L-Serine <=> CMP + Phosphatidylserine (R01800, EC 2.7.8.8). Catalysed by CDP-diacylglycerol---serine O-phosphatidyltransferase: M5M_08605.
Step 3: Phosphatidylserine => Phosphatidylethanolamine. Phosphatidylserine <=> Phosphatidylethanolamine + CO2 (R02055, EC 4.1.1.65). Catalysed by phosphatidylserine decarboxylase: M5M_14820.

## Further reactions
  1,2-Diacyl-sn-glycerol => Phosphatidate. ATP + 1,2-Diacyl-sn-glycerol <=> ADP + Phosphatidate (R02240, EC 2.7.1.107). Catalysed by diacylglycerol kinase (ATP): M5M_05070.
  Phosphatidylcholine => 1-Acyl-sn-glycero-3-phosphocholine. Phosphatidylcholine + H2O <=> 1-Acyl-sn-glycero-3-phosphocholine + Fatty acid (R01315, EC 3.1.1.4). Catalysed by phospholipase A1/A2: M5M_11110.
  Phosphatidylcholine => 2-Acyl-sn-glycero-3-phosphocholine. Phosphatidylcholine + H2O <=> 2-Acyl-sn-glycero-3-phosphocholine + Fatty acid (R01316, EC 3.1.1.32). Catalysed by phospholipase A1/A2: M5M_11110.
  sn-Glycero-3-phosphocholine => sn-Glycerol 3-phosphate + Choline. sn-Glycero-3-phosphocholine + H2O <=> Choline + sn-Glycerol 3-phosphate (R01030, EC 3.1.4.46). Catalysed by glycerophosphoryl diester phosphodiesterase: M5M_04340, M5M_07050, M5M_08155.
  sn-Glycerol 3-phosphate <=> Glycerone phosphate. sn-Glycerol 3-phosphate + NAD+ <=> Glycerone phosphate + NADH + H+ (R00842, EC 1.1.1.94). Catalysed by glycerol-3-phosphate dehydrogenase (NAD(P)+): gpsA (M5M_01625).
  1-Acyl-sn-glycerol 3-phosphate => Phosphatidate. Phosphatidate + CoA <=> 1-Acyl-sn-glycerol 3-phosphate + Acyl-CoA (R02241, EC 2.3.1.51). Catalysed by 1-acyl-sn-glycerol-3-phosphate acyltransferase: M5M_12425.
  sn-Glycerol 1-phosphate => Heptaprenylglyceryl phosphate. sn-Glycerol 1-phosphate + all-trans-Heptaprenyl diphosphate <=> Heptaprenylglyceryl phosphate + Diphosphate (R12699, EC 2.5.1.-). Catalysed by heptaprenylglyceryl phosphate synthase: M5M_02610.
  sn-Glycerol 3-phosphate <=> Glycerone phosphate. sn-Glycerol 3-phosphate + NADP+ <=> Glycerone phosphate + NADPH + H+ (R00844, EC 1.1.1.94). Catalysed by glycerol-3-phosphate dehydrogenase (NAD(P)+): gpsA.
  sn-Glycerol 3-phosphate <=> Glycerone phosphate. sn-Glycerol 3-phosphate + FAD <=> Glycerone phosphate + FADH2 (R00848, EC 1.1.5.3). Catalysed by glycerol-3-phosphate dehydrogenase: M5M_01545.
  Phosphatidylserine => 2-Acyl-sn-glycero-3-phosphoserine. Phosphatidylserine + H2O <=> 2-Acyl-sn-glycero-3-phosphoserine + Fatty acid (R04034, EC 3.1.1.32). Catalysed by phospholipase A1/A2: M5M_11110.
  Phosphatidylethanolamine => 1-Acyl-sn-glycero-3-phosphoethanolamine. Phosphatidylethanolamine + H2O <=> 1-Acyl-sn-glycero-3-phosphoethanolamine + Fatty acid (R02053, EC 3.1.1.4). Catalysed by phospholipase A1/A2: M5M_11110.
  sn-Glycero-3-phosphoethanolamine => Ethanolamine + sn-Glycerol 3-phosphate. sn-Glycero-3-phosphoethanolamine + H2O <=> Ethanolamine + sn-Glycerol 3-phosphate (R01470, EC 3.1.4.46). Catalysed by glycerophosphoryl diester phosphodiesterase: M5M_04340, M5M_07050, M5M_08155.
  Phosphatidylethanolamine => 2-Acyl-sn-glycero-3-phosphoethanolamine. Phosphatidylethanolamine + H2O <=> 2-Acyl-sn-glycero-3-phosphoethanolamine + Fatty acid (R02054, EC 3.1.1.32). Catalysed by phospholipase A1/A2: M5M_11110.
  2-Acyl-sn-glycero-3-phosphoethanolamine => Phosphatidylethanolamine. Acyl-[acyl-carrier protein] + 2-Acyl-sn-glycero-3-phosphoethanolamine <=> Acyl-carrier protein + Phosphatidylethanolamine (R04864, EC 2.3.1.40). Catalysed by acyl-[acyl-carrier-protein]-phospholipid O-acyltransferase / long-chain-fatty-acid--[acyl-carrier-protein] ligase: M5M_18565.
  CDP-diacylglycerol => Phosphatidylglycerophosphate. CDP-diacylglycerol + sn-Glycerol 3-phosphate <=> CMP + Phosphatidylglycerophosphate (R01801, EC 2.7.8.5). Catalysed by CDP-diacylglycerol---glycerol-3-phosphate 3-phosphatidyltransferase: M5M_01480.
  Phosphatidylglycerophosphate => Phosphatidylglycerol. Phosphatidylglycerophosphate + H2O <=> Phosphatidylglycerol + Orthophosphate (R02029, EC 3.1.3.27). Catalysed by phosphatidylglycerophosphatase A: M5M_09840.
  Phosphatidylglycerol => Cardiolipin. 2 Phosphatidylglycerol <=> Cardiolipin + Glycerol (R07390, EC 2.7.8.-). Catalysed by cardiolipin synthase A/B: cls (M5M_15080).

Name of this pathway: Glycerophospholipid metabolism - Simiduia agarivorans
KEGG pathway saga00564
Class: Metabolism > Lipid metabolism

## Modules complete in this genome
  Phosphatidylethanolamine (PE) biosynthesis, PA => PS => PE (M00093)
